Bile acid metabolism in Dysgonomonas gadei ATCC BAA 286
Subsystem of AGORA2 Dysgonomonas gadei ATCC BAA 286, a genome-scale metabolic model of Dysgonomonas gadei ATCC BAA 286, version 2.01. It holds 3 reactions.

1. Glycochenodeoxycholate hydrolysis by bile salt hydrolase (EC 3.5.1.24), periplasmatic (GCDCHOLBHSepp)
   glycochenodeoxycholate + H2O -> chenodeoxycholate + Glycine + H+  (periplasm)

2. Taurochenodeoxycholate hydrolysis by bile salt hydrolase (EC 3.5.1.24, EC 3.5.1.74), periplasmatic (TCDCHOLBHSepp)
   H2O + taurochenodeoxycholate -> chenodeoxycholate + H+ + Taurine  (periplasm)

3. Taurocholate hydrolysis by bile salt hydrolase (EC 3.5.1.24), periplasmatic (TCHOLBHSepp)
   H2O + taurocholate -> Cholate + H+ + Taurine  (periplasm)